Pathway: Butanoate metabolism - Actinomyces capricornis
KEGG pathway acap00650
Organism: Actinomyces capricornis (Prokaryotes > Bacteria > Actinomycetota > Actinomyces)
Derived from the reference map by orthology, which does not show that the pathway is active here.
Class: Metabolism > Carbohydrate metabolism

Reactions
* Succinate semialdehyde => Succinate. Succinate semialdehyde + NAD+ + H2O <=> Succinate + NADH + H+ (R00713, EC 1.2.1.16). Catalysed by succinate-semialdehyde dehydrogenase / glutarate-semialdehyde dehydrogenase: MANAM107_07150.
* Succinate semialdehyde => Succinate. Succinate semialdehyde + NADP+ + H2O <=> Succinate + NADPH + H+ (R00714, EC 1.2.1.16, 1.2.1.79). Catalysed by succinate-semialdehyde dehydrogenase / glutarate-semialdehyde dehydrogenase: MANAM107_07150.
* Succinate <=> Fumarate. Quinone + Succinate <=> Hydroquinone + Fumarate (R02164, EC 1.3.5.1). Catalysed by succinate dehydrogenase flavoprotein subunit: sdhA_1 (MANAM107_06270), sdhA_2 (MANAM107_17140); succinate dehydrogenase iron-sulfur subunit: MANAM107_06280, MANAM107_17150; succinate dehydrogenase cytochrome b subunit: MANAM107_06260, MANAM107_17130.
* Pyruvate => Acetyl-CoA. Acetyl-CoA + Formate <=> CoA + Pyruvate (R00212, EC 2.3.1.54). Catalysed by formate C-acetyltransferase: pfl (MANAM107_23140).
* Pyruvate => (S)-2-Acetolactate. (S)-2-Acetolactate + CO2 <=> 2 Pyruvate (R00226, EC 2.2.1.6). Catalysed by acetolactate synthase I/II/III large subunit: MANAM107_19060; acetolactate synthase I/III small subunit: ilvN (MANAM107_19070).

Compounds on the reference map, across all species
Pyruvate; Acetyl-CoA; L-Glutamate; 2-Oxoglutarate; Succinate; Succinyl-CoA; Fumarate; Methanol; Butanoyl-CoA; Acetoacetate; Acetone; Succinate semialdehyde; Butanoic acid; Acetoacetyl-CoA; 4-Aminobutanoate; (S)-3-Hydroxy-3-methylglutaryl-CoA; (R)-Malate; Diacetyl; (R)-Acetoin; Crotonoyl-CoA; 4-Hydroxybutanoic acid; (R)-3-Hydroxybutanoate; (S)-3-Hydroxybutanoyl-CoA; Maleic acid; Butanal; (S)-Acetoin; Propan-2-ol; Vinylacetyl-CoA; Glutaconyl-1-CoA; Butanoylphosphate; 2-Hydroxyglutarate; (R,R)-Butane-2,3-diol; (S,S)-Butane-2,3-diol; 2-Hydroxyglutaryl-CoA; (R)-3-Hydroxybutanoyl-CoA; (R)-3-((R)-3-Hydroxybutanoyloxy)butanoate; (S)-2-Acetolactate; 1-Butanol; Poly-beta-hydroxybutyrate; 3-Butynoate; 3-Butyn-1-al; 3-Butyn-1-ol; 4-Hydroxybutyryl-CoA; Methyl acetate; meso-2,3-Butanediol; Propane; Butane

Related pathways
* Glycolysis / Gluconeogenesis; Citrate cycle (TCA cycle); Alanine, aspartate and glutamate metabolism; Arginine and proline metabolism; Pyruvate metabolism; Vitamin B6 metabolism
